Carbohydrate-active enzymes of one genome, by CAZy family (locus or protein name [GenBank protein]).
Glycoside Hydrolases (GH) in 60 proteins; GlycosylTransferases (GT) in 33 proteins; Carbohydrate Esterases (CE) in 4 proteins; Carbohydrate-Binding Modules (CBM) in 10 proteins

GH1
  J7D54_12805 [QTO37289.1]
  J7D54_10475 [QTO36880.1]
GH2
  J7D54_04030 [QTO38277.1]
  J7D54_12450 (UidA) [QTO37225.1]
  J7D54_12685 [QTO37269.1]
  J7D54_10120 [QTO36823.1]
GH3
  J7D54_03135 [QTO38116.1]
  J7D54_02300 [QTO37958.1]
  J7D54_11305 [QTO37029.1]
  J7D54_12420 [QTO37219.1]
  J7D54_02340 [QTO37966.1]
  J7D54_02330 [QTO37964.1]
  J7D54_03165 [QTO38120.1]
  J7D54_02370 [QTO37972.1]
GH4
  J7D54_13620 [QTO37431.1]
GH10
  J7D54_02260 (fragment) [QTO37950.1]
  J7D54_10710 [QTO36919.1]
GH13
  J7D54_01780 (TreS) [QTO37858.1]
  J7D54_08460 [QTO38925.1]
  J7D54_06465 [QTO38711.1]
  J7D54_00245 [QTO37572.1]
  J7D54_08495 (TreY) [QTO36537.1]
  J7D54_10875 [QTO36949.1]
  J7D54_00995 [QTO37715.1]
  J7D54_12515 [QTO37237.1]
GH13+CBM48+GH13
  J7D54_02580 (PulA) [QTO38012.1]
GH15
  J7D54_13925 [QTO37490.1]
GH23
  J7D54_13040 [QTO37332.1]
GH29
  J7D54_02635 [QTO38023.1]
  J7D54_13805 [QTO37466.1]
  J7D54_03365 [QTO38155.1]
  J7D54_12290 [QTO39004.1]
GH31
  J7D54_12810 (YicI) [QTO37290.1]
GH32
  J7D54_02940 [QTO38080.1]
GH32+CBM38+CBM38
  J7D54_12620 [QTO37257.1]
GH33
  J7D54_12245 [QTO37190.1]
GH36
  J7D54_00185 [QTO37560.1]
GH43
  J7D54_05100 [QTO38469.1]
  J7D54_05110 [QTO38471.1]
  J7D54_05135 [QTO38476.1]
GH51
  J7D54_05115 [QTO38472.1]
  J7D54_05105 [QTO38470.1]
  J7D54_00140 [QTO37552.1]
GH63
  J7D54_12670 [QTO37266.1]
GH65
  J7D54_05245 [QTO38496.1]
GH73
  J7D54_10355 [QTO36862.1]
GH77
  J7D54_04735 (MalQ) [QTO38404.1]
GH91
  J7D54_02930 [QTO38078.1]
GH112
  J7D54_08875 (GnpA) [QTO36604.1]
GH120
  J7D54_00160 [QTO37555.1]
GH127
  J7D54_00175 [QTO37558.1]
GH184
  J7D54_03765 [QTO38229.1]
GT2
  J7D54_04635 [QTO38861.1]
  J7D54_09665 [QTO36737.1]
  J7D54_04860 [QTO38426.1]
  J7D54_07620 [QTO36389.1]
  J7D54_02360 [QTO37970.1]
  J7D54_04670 [QTO38392.1]
GT4
  J7D54_07755 [QTO36415.1]
  J7D54_01125 [QTO37740.1]
  J7D54_12985 [QTO37322.1]
  J7D54_05415 [QTO38524.1]
  J7D54_01090 [QTO37733.1]
  J7D54_06955 [QTO38805.1]
  J7D54_01190 [QTO37749.1]
  J7D54_03935 [QTO38261.1]
  J7D54_03820 (GlgA) [QTO38847.1]
  J7D54_09905 [QTO36780.1]
  J7D54_00030 [QTO37533.1]
  J7D54_01105 (fragment) [QTO37736.1]
  J7D54_07940 (fragment) [QTO36445.1]
  J7D54_12405 [QTO37217.1]
GT4+CEnc
  J7D54_12485 [QTO37231.1]
GT20
  J7D54_08330 [QTO36509.1]
GT28
  J7D54_09315 (MurG) [QTO36677.1]
GT35
  J7D54_01695 [QTO37841.1]
GT39
  J7D54_02975 [QTO38087.1]
GT51
  J7D54_11725 [QTO38993.1]
  J7D54_13390 [QTO37394.1]
GT84+GH189+GH94
  J7D54_13945 [QTO37494.1]
GT87
  J7D54_13365 [QTO37389.1]
GT119
  J7D54_09320 (FtsW) [QTO36678.1]
  J7D54_12570 [QTO39008.1]
GTnc
  J7D54_01120 [QTO37739.1]
  J7D54_01095 [QTO37734.1]
CE7
  J7D54_02305 [QTO37959.1]
CE9
  J7D54_02660 [QTO38832.1]
CE14
  J7D54_03320 (McA) [QTO38147.1]
CBM32
  J7D54_05190 [QTO38485.1]
CBM48+GH13
  J7D54_08455 (GlgX) [QTO36530.1]
  J7D54_13070 [QTO37338.1]
  J7D54_08500 (TreZ) [QTO36538.1]
  J7D54_08480 (GlgB) [QTO36534.1]
  J7D54_01445 [QTO38824.1]
CBM50+CBM50
  J7D54_13585 [QTO37425.1]
CBM67+GH78
  J7D54_03140 [QTO38117.1]

Together, these records describe Tessaracoccus sp. MC1865.